Organism: Candidatus Methanoperedenaceae archaeon GB37, genome GCA_905171695.1 (Euryarchaeota); 30 of 67 orthologous groups of one pathway present.

- DusA, tRNA-dihydrouridine synthase (COG0042; EC 1.3.1.91): AIOGIFDO_00818 (CAD7770449.1, 397 aa)
- MiaB, tRNA A37 methylthiotransferase MiaB (COG0621; EC 2.8.4.3): AIOGIFDO_00126 (CAD7768157.1, 420 aa)
- TsaC, tRNA A37 threonylcarbamoyladenosine synthetase subunit TsaC/SUA5/YrdC (COG0009; EC 2.7.7.87): AIOGIFDO_01589 (CAD7774451.1, 375 aa)
- TsaD, tRNA A37 threonylcarbamoyltransferase TsaD (COG0533; EC 2.3.1.234): AIOGIFDO_01907 (CAD7776211.1, 326 aa)
- Bud32, tRNA A37 threonylcarbamoyltransferase component Bud32 (COG3642): AIOGIFDO_00232 (CAD7768363.1, 190 aa)
- Pcc1, tRNA A37 threonylcarbamoyladenosine modification (KEOPS) complex,  Pcc1 subunit (COG2892): AIOGIFDO_00291 (CAD7768481.1, 82 aa)
- Trm11, tRNA G10 N-methylase Trm11 (COG1041; EC 2.1.1.214): AIOGIFDO_00867 (CAD7770670.1, 359 aa)
- QueA, S-adenosylmethionine:tRNA-ribosyltransferase-isomerase (queuine synthetase) (COG0809; EC 2.4.99.17): AIOGIFDO_01350 (CAD7773109.1, 334 aa)
- QueC, 7-cyano-7-deazaguanine synthase (queuosine biosynthesis) (COG0603; EC 6.3.4.20): AIOGIFDO_00101 (CAD7768102.1, 224 aa)
- QueD, 6-pyruvoyl-tetrahydropterin synthase (COG0720; EC 4.1.2.50): AIOGIFDO_00850 (CAD7770608.1, 164 aa)
- QueE, 7-carboxy-7-deazaguanine synthase NrdG/QueE (COG0602; EC:4.3.99.3): AIOGIFDO_02029 (CAD7776843.1, 203 aa)
- QueG, Epoxyqueuosine reductase QueG (queuosine biosynthesis) (COG1600; EC 1.17.99.6): AIOGIFDO_00725 (CAD7769985.1, 253 aa), AIOGIFDO_01799 (CAD7775547.1, 214 aa), AIOGIFDO_01981 (CAD7776606.1, 198 aa)
- CCA1, tRNA nucleotidyltransferase (CCA-adding enzyme) (COG1746; EC 2.7.7.72): AIOGIFDO_02020 (CAD7776804.1, 456 aa)
- Cgi121, tRNA threonylcarbamoyladenosine modification (KEOPS) complex,  Cgi121 subunit (COG1617): AIOGIFDO_00927 (CAD7770913.1, 169 aa)
- Pus10, tRNA U54 and U55 pseudouridine synthase Pus10 (COG1258; EC 5.4.99.25): AIOGIFDO_01607 (CAD7774544.1, 432 aa)
- SEN2, tRNA splicing endonuclease subunit SEN34 (COG1676; EC 4.6.1.16): AIOGIFDO_01999 (CAD7776697.1, 364 aa)
- Tgt, Queuine/archaeosine tRNA-ribosyltransferase (COG0343; EC 2.4.2.29): AIOGIFDO_00411 (CAD7768746.1, 485 aa), AIOGIFDO_01349 (CAD7773104.1, 370 aa)
- Thg1, tRNA(His) 5'-end guanylyltransferase (COG4021; EC 2.7.7.79): AIOGIFDO_00062 (CAD7767987.1, 274 aa)
- TiaS, tRNA(Ile2) C34 agmatinyltransferase TiaS (COG1571; EC 6.3.4.22): AIOGIFDO_00545 (CAD7769202.1, 426 aa), AIOGIFDO_02076 (CAD7777096.1, 302 aa)
- TilS, tRNA(Ile)-lysidine synthase TilS/MesJ or tRNA-C32 2-thiocytidine synthase TtcA (COG0037; EC 6.3.4.19;EC 2.8.1.-): AIOGIFDO_00396 (CAD7768702.1, 305 aa)
- Trm5, tRNA-G37 N-methylase Trm5 (COG2520; EC 2.1.1.228): AIOGIFDO_00995 (CAD7771256.1, 255 aa), AIOGIFDO_01381 (CAD7773286.1, 330 aa)
- Trm7, tRNA-C32/G34 (ribose-2'-O)-methylase Trm7 (COG0293; EC 2.1.1.205): AIOGIFDO_00356 (CAD7768609.1, 252 aa)
- TrmA, tRNA/tmRNA/rRNA uracil-C5-methylase, TrmA/RlmC/RlmD family (COG2265; EC 2.1.1.35;EC 2.1.1.189;EC 2.1.1.190): AIOGIFDO_01906 (CAD7776203.1, 339 aa)
- TrmJ, tRNA-C32,U32 (ribose-2'-O)-methylase TrmJ or a related methyltransferase (COG0565; EC 2.1.1.200): AIOGIFDO_01879 (CAD7776028.1, 226 aa)
- TrmO, tRNA (Thr-GGU) A37 N6-methylase (COG1720; EC 2.1.1.-): AIOGIFDO_00012 (CAD7767841.1, 150 aa)
- Trm1, tRNA-G26 N,N-dimethylase Trm1 (COG1867; EC 2.1.1.216): AIOGIFDO_00903 (CAD7770812.1, 370 aa)
- TruA, tRNA-U38,U39,U40 pseudouridine synthase TruA (COG0101; EC 5.4.99.12): AIOGIFDO_00868 (CAD7770674.1, 281 aa)
- TruB, tRNA-U55 pseudouridine synthase TruB (COG0130; EC 5.4.99.25): AIOGIFDO_01255 (CAD7772538.1, 340 aa)
- TruD, tRNA(Glu) U13 pseudouridine synthase TruD (COG0585; EC 5.4.99.27): AIOGIFDO_01182 (CAD7772142.1, 429 aa)
- Tyw1, Wyosine [tRNA(Phe)-imidazoG37] synthetase (COG0731; EC 4.1.3.44): AIOGIFDO_00015 (CAD7767850.1, 255 aa), AIOGIFDO_00747 (CAD7770062.1, 309 aa)
Not found in this genome: MiaA (COG0324), MiaE (COG4445), TsaB (COG1214), TsaE (COG0802), TcdA (COG1179), TrmB (COG0220), TrmD (COG0336), MnmA (COG0482), MnmC (COG4121), MnmE (COG0486), MnmG (COG0445), PcnB (COG0617), QueFC (COG0780), Gcd14 (COG2519), SelU (COG2603), SpoU (COG0566), TadA (COG0590), Tan1 (COG1818), RluF (COG1187), TmcA (COG1444), TmcAL (COG1323), Trl1 (COG5324), Trm4 (COG0144), TrmFO (COG1206), Dcm (COG0270), CmoB (COG0500), CmoM (COG2227), TapT (COG1187), TrmK (COG2384), TrmL (COG0219), TrmN6 (COG4123), TrmR (COG4122), TrmY (COG1901), Trm10 (COG2419), Trm14 (COG0116), Tyw3 (COG1590),  (COG2117)

Pathway or system: tRNA modification.
